Siroheme biosynthesis in Bordetella genomosp. 9

Class: Porphyrin-containing compound metabolism. Proteins placed by automatic annotation (unreviewed entries).

Sub-pathway: precorrin-2 from uroporphyrinogen III
Step 1 of 1: uroporphyrinogen-III C-methyltransferase (EC 2.1.1.107); precorrin-2 dehydrogenase (EC 1.3.1.76); sirohydrochlorin ferrochelatase (EC 4.99.1.4). Genes: cysG (CAL13_17285, A0A1W6Z356)
  uroporphyrinogen III + 2 S-adenosyl-L-methionine = precorrin-2 + 2 S-adenosyl-L-homocysteine + H(+) [RHEA:32459]
  precorrin-2 + NAD(+) = sirohydrochlorin + NADH + 2 H(+) [RHEA:15613]
  siroheme + 2 H(+) = sirohydrochlorin + Fe(2+) [RHEA:24360]
Step 1 of 1: uroporphyrinogen-III C-methyltransferase (EC 2.1.1.107); sirohydrochlorin ferrochelatase (EC 4.99.1.4); precorrin-2 dehydrogenase (EC 1.3.1.76). Genes: cysG (CAL26_04090, A0A261RQE0)
  uroporphyrinogen III + 2 S-adenosyl-L-methionine = precorrin-2 + 2 S-adenosyl-L-homocysteine + H(+) [RHEA:32459]
  siroheme + 2 H(+) = sirohydrochlorin + Fe(2+) [RHEA:24360]
  precorrin-2 + NAD(+) = sirohydrochlorin + NADH + 2 H(+) [RHEA:15613]

Not placed at a step:
Other members. Genes: CAL13_15710 (A0A1W6Z2C5), CAL26_06550 (A0A261RDU3)
